Beta-alanine metabolism in Aeromonas bestiarum
Subsystem of Aeromonas_bestiarum_S25_bc25_testmultiplegenomes (TheMEMOLab/SalmonMicrobialGenomeAtlas_SMGA), a genome-scale metabolic model of Aeromonas bestiarum. It holds 4 reactions and 6 genes.

1. Aminobutyraldehyde Dehydrogenase (ABUTD), EC 1.2.1.-, 1.2.1.19, 1.2.1.3
   4-Aminobutanal + H2O + NAD+ → 4-Aminobutanoate + 2 H+ + NADH  (cytosol)
   Genes: (Aeromonas_bestiarum_S25_bc25__testmultiplegenomes.RAST.CDS.4697 or Aeromonas_bestiarum_S25_bc25__testmultiplegenomes.RAST.CDS.1597 or Aeromonas_bestiarum_S25_bc25__testmultiplegenomes.RAST.CDS.3581) or Aeromonas_bestiarum_S25_bc25__testmultiplegenomes.RAST.CDS.4346

2. 4-Aminobutyraldehyde:nad[c]+ oxidoreductase (ABUTR)
   4-Aminobutanal + H2O + NADP+ ⇌ 4-Aminobutanoate + 2 H+ + NADPH  (cytosol)
   Genes: Aeromonas_bestiarum_S25_bc25__testmultiplegenomes.RAST.CDS.3581 or Aeromonas_bestiarum_S25_bc25__testmultiplegenomes.RAST.CDS.1597 or Aeromonas_bestiarum_S25_bc25__testmultiplegenomes.RAST.CDS.4697

3. Beta-Aminopropion Aldehyde:NAD+ Oxidoreductase (BAMPPALDOX)
   beta-Aminopropion aldehyde + H2O + NAD+ → beta-alanine + 2 H+ + NADH  (cytosol)
   Genes: Aeromonas_bestiarum_S25_bc25__testmultiplegenomes.RAST.CDS.4697 or Aeromonas_bestiarum_S25_bc25__testmultiplegenomes.RAST.CDS.3581 or Aeromonas_bestiarum_S25_bc25__testmultiplegenomes.RAST.CDS.1597

4. B-alanine-pyruvate aminotransferase (APATr), EC 2.6.1.18
   beta-alanine + Pyruvate ⇌ L-alanine + 3-oxopropanoate  (cytosol)
   Genes: Aeromonas_bestiarum_S25_bc25__testmultiplegenomes.RAST.CDS.309 or Aeromonas_bestiarum_S25_bc25__testmultiplegenomes.RAST.CDS.4695